MapMan bin: Multi-process regulation > circadian clock system > core oscillator protein (LHY/CCA1)
Species: Zoysia japonica ssp. nagirizaki
Database: MapMan bin assignment (PLAZA 5.0)
Identifier: 27.1.1
Parent bin: Multi-process regulation > circadian clock system

Genes assigned to this bin (2):
- Zjn_sc00063.1.g01730.1.sm.mkhc
- Zjn_sc00071.1.g02520.1.am.mkhc
